Malonyl-CoA biosynthesis in Escherichia coli O127:H6 str. E2348/69

Class: Lipid metabolism. Proteins placed by automatic annotation (unreviewed entries).

Sub-pathway: malonyl-CoA from acetyl-CoA
Step 1 of 1: biotin carboxylase (EC 6.3.4.14). Genes: accC (E2348C_3526, B7UJY7)
  N(6)-biotinyl-L-lysyl-[protein] + hydrogencarbonate + ATP = N(6)-carboxybiotinyl-L-lysyl-[protein] + ADP + phosphate + H(+) [RHEA:13501]
Step 1 of 1: acetyl-CoA carboxytransferase (EC 2.1.3.15). Genes: accD (E2348C_2456, B7UFX4)
  N(6)-carboxybiotinyl-L-lysyl-[protein] + acetyl-CoA = N(6)-biotinyl-L-lysyl-[protein] + malonyl-CoA [RHEA:54728]
